Disease: CEREBRAL-CEREBELLAR-COLOBOMA SYNDROME, X-LINKED
Species: Mus musculus
Database: Rat Genome Database disease ontology annotations
Identifier: DOID:9005923
Synonyms: X-LINKED CEREBRAL-CEREBELLAR-COLOBOMA SYNDROME
Parent terms: is a X-linked monogenic disease; is a coloboma
Evidence codes: ISO sequence orthology

Genes annotated directly (1):
- Wdr45 (WD repeat domain 45): ISO from ClinVar PMID:23176820
